Selenocysteinyl-tRNA(Sec) biosynthesis in Chiayiivirga flava

Class: Aminoacyl-tRNA biosynthesis. Proteins placed by automatic annotation (unreviewed entries).

Sub-pathway: L-seryl-tRNA(Sec) from L-serine and tRNA(Sec)
Step 1 of 1: serine--tRNA ligase (EC 6.1.1.11). Genes: serS (HNQ52_001833, A0A7W8D7W3)
  tRNA(Sec) + L-serine + ATP = L-seryl-tRNA(Sec) + AMP + diphosphate + H(+) [RHEA:42580]
  tRNA(Ser) + L-serine + ATP = L-seryl-tRNA(Ser) + AMP + diphosphate + H(+) [RHEA:12292]
